Serine biosynthesis in Tepidiforma bonchosmolovskayae 3753O

Genome GCF_008838325.1 (Chloroflexota); 2 of 4 orthologous groups present.

- SerA, Phosphoglycerate dehydrogenase (COG0111; EC 1.1.1.95): Tbon_RS00805 (WP_192498033.1, 590 aa), Tbon_RS12100 (WP_158067939.1, 326 aa)
  (2R)-3-phosphoglycerate + NAD(+) = 3-phosphooxypyruvate + NADH + H(+)
- GlyA, Glycine/serine hydroxymethyltransferase (COG0112; EC 2.1.2.1): Tbon_RS04530 (WP_158066515.1, 422 aa)
  (6R)-5,10-methylene-5,6,7,8-tetrahydrofolate + glycine + H2O = (6S)-5,6,7,8-tetrahydrofolate + L-serine
Not found in this genome: SerC (COG1932), SerB (COG0560)
